Acetyl-CoA biosynthesis in Bordetella avium 197N

Class: Metabolic intermediate biosynthesis. Proteins placed by automatic annotation (unreviewed entries).

Sub-pathway: acetyl-CoA from acetate
Step 1 of 2: acetate kinase (EC 2.7.2.1). Genes: ackA (BAV0868, Q2KW59)
  acetate + ATP = acetyl phosphate + ADP [RHEA:11352]
